# Carbon fixation in photosynthetic organisms - Yersinia fenwicki NZRM 4767
KEGG pathway yfe00710
Organism: Yersinia fenwicki NZRM 4767
The steps and any description are KEGG's general ones. This genome's genes are matched to them by orthology.
Only part of this genome's gene assignments is listed here.
Class: Metabolism > Energy metabolism

## Reactions
* 3-Phospho-D-glycerate => 3-Phospho-D-glyceroyl phosphate. ATP + 3-Phospho-D-glycerate <=> ADP + 3-Phospho-D-glyceroyl phosphate (R01512, EC 2.7.2.3). Catalysed by phosphoglycerate kinase: pgk (ACF3VQ_03905).
* 3-Phospho-D-glyceroyl phosphate => D-Glyceraldehyde 3-phosphate. D-Glyceraldehyde 3-phosphate + Orthophosphate + NAD+ <=> 3-Phospho-D-glyceroyl phosphate + NADH + H+ (R01061, EC 1.2.1.12). Catalysed by glyceraldehyde 3-phosphate dehydrogenase (phosphorylating): gap (ACF3VQ_06545), gapA (ACF3VQ_11285).
* D-Glyceraldehyde 3-phosphate <=> Glycerone phosphate (R01015, EC 5.3.1.1). Catalysed by triosephosphate isomerase (TIM): tpiA (ACF3VQ_20615).
* D-Fructose 1,6-bisphosphate => D-Fructose 6-phosphate. D-Fructose 1,6-bisphosphate + H2O <=> D-Fructose 6-phosphate + Orthophosphate (R00762, EC 3.1.3.11). Catalysed by fructose-1,6-bisphosphatase II: glpX (ACF3VQ_20590).
* D-Ribose 5-phosphate <=> D-Ribulose 5-phosphate (R01056, EC 5.3.1.6). Catalysed by ribose 5-phosphate isomerase A: rpiA (ACF3VQ_03935).
* Phosphoenolpyruvate => Oxaloacetate. Orthophosphate + Oxaloacetate <=> H2O + Phosphoenolpyruvate + CO2 (R00345, EC 4.1.1.31). Catalysed by phosphoenolpyruvate carboxylase: ppc (ACF3VQ_20495).
